Methionine Metabolism in Thermodesulfatator atlanticus DSM 21156
Subsystem of EMBL GEMs Thermodesulfatator atlanticus DSM 21156, a genome-scale metabolic model of Thermodesulfatator atlanticus DSM 21156. It holds 4 reactions and 4 genes.
The model file names no subsystems; reactions are grouped by the subsystem or pathway that their identifiers have in BiGG, VMH, KEGG or MetaCyc, so a group may be only a fragment of its pathway.

1. Adenosylhomocysteinase, EC 3.3.1.1
   S-Adenosyl-L-homocysteine + H2O <-> Adenosine + L-Homocysteine  (cytosol)
   Genes: WP_022852355.1

2. Methionine synthase, EC 2.1.1.13
   5-Methyltetrahydrofolate + L-Homocysteine -> H+ + L-Methionine + 5,6,7,8-Tetrahydrofolate  (cytosol)

3. Methionine adenosyltransferase, EC 2.5.1.6
   ATP + H2O + L-Methionine -> S-Adenosyl-L-methionine + Phosphate + Diphosphate  (cytosol)
   Genes: WP_022852353.1 or WP_022852960.1 or WP_022854452.1

4. Cytosine 5 methyltransferase, EC 2.1.1.37
   S-Adenosyl-L-methionine + Cytosine <-> S-Adenosyl-L-homocysteine + H+ + 5-Methylcytosine  (cytosol)

Genes: WP_022852355.1, WP_022852353.1, WP_022852960.1, WP_022854452.1